One subsystem of Pnalgiovense (Penicillium-GEMs), a genome-scale metabolic model of Penicillium nalgiovense: 3 reactions and 3 genes.
The model file names no subsystems; reactions are grouped by the subsystem or pathway that their identifiers have in BiGG, VMH, KEGG or MetaCyc, so a group may be only a fragment of its pathway.

1. no name CARBOXY-CISCIS-MUCONATE-CYCLASE-RXN
   3-carboxy-2,5-dihydro-5-oxofuran-2-acetate <-> 3-carboxy-cis,cis-muconate + H+  (CCO-CYTOSOL)
   Genes: PENSP3T00000002188

2. no name O-PYROCATECHUATE-DECARBOXYLASE-RXN
   2,3-dihydroxybenzoate + H+ <-> CO2 + catechol  (CCO-CYTOSOL)
   Genes: PENSP3T00000003398

3. no name _3-HYDROXYBUTYRYL-COA-DEHYDROGENASE-RXN
   acetoacetyl-CoA + NADPH + H+ -> (S)-3-hydroxybutanoyl-CoA + NADP+  (CCO-CYTOSOL)
   Genes: PENSP3T00000001137

Subsystem: Benzoate degradation